Organism: Boechera stricta
Source: BstrictaCyc enzyme list, placed on PMN pathways by enzyme name (computationally predicted pathway/genome database)

Reaction steps:
1. hν [cytosol] + 2 plastoquinone + 4 H+ [out] + 2 H2O [in] => 2 plastoquinol + 4 H+ [in] + dioxygen [in] (EC 1.10.3.9)
   enzyme: photosystem II, encoded by Bostr.0556s0621, Bostr.24399s0023, Bostr.0556s0019, Bostr.24513s0150, Bostr.24513s0179, Bostr.12302s0085, Bostr.0597s0183, Bostr.20055s0093, Bostr.27991s0038, Bostr.0568s0068, Bostr.25004s0001, Bostr.1601s0001, Bostr.26959s0136, Bostr.25219s0291, Bostr.25219s0173, Bostr.25219s0175, Bostr.20129s0085, Bostr.20129s0341, Bostr.20129s0145, Bostr.20505s0090, Bostr.10689s0077
2. a plastoquinol + 2 oxidized plastocyanin [in] + 2 H+ [out] => a plastoquinone + 4 H+ [in] + 2 reduced plastocyanin [in] (EC 7.1.1.6)
   enzyme: plastoquinol-plastocyanin reductase, encoded by Bostr.2983s0113, Bostr.4471s0001, Bostr.25219s0176
3. hν [cytosol] + a reduced plastocyanin [in] + an oxidized ferredoxin [iron-sulfur] cluster [out] => an oxidized plastocyanin [in] + a reduced ferredoxin [iron-sulfur] cluster [out] (EC 1.97.1.12)
   enzyme: photosystem I, encoded by Bostr.2021s0015, Bostr.15697s0336, Bostr.15697s0447, Bostr.7867s0720, Bostr.2983s0172, Bostr.7903s0143, Bostr.25993s0084, Bostr.28625s0076, Bostr.0568s0400, Bostr.25219s0107, Bostr.3640s0116, Bostr.6758s0008
4. NADP+ [out] + H+ [out] + 2 reduced ferredoxin [iron-sulfur] cluster [out] <=> 2 oxidized ferredoxin [iron-sulfur] cluster [out] + NADPH [out] (EC 1.18.1.2)
   enzyme: ferredoxin-NADP+ reductase, encoded by Bostr.15697s0349, Bostr.2983s0072, Bostr.0568s0030, Bostr.7128s0601

Genes (40): Bostr.0556s0621, Bostr.24399s0023, Bostr.0556s0019, Bostr.24513s0150, Bostr.24513s0179, Bostr.12302s0085, Bostr.0597s0183, Bostr.20055s0093, Bostr.27991s0038, Bostr.0568s0068, Bostr.25004s0001, Bostr.1601s0001, Bostr.26959s0136, Bostr.25219s0291, Bostr.25219s0173, Bostr.25219s0175, Bostr.20129s0085, Bostr.20129s0341, Bostr.20129s0145, Bostr.20505s0090, Bostr.10689s0077, Bostr.2983s0113, Bostr.4471s0001, Bostr.25219s0176, Bostr.2021s0015, Bostr.15697s0336, Bostr.15697s0447, Bostr.7867s0720, Bostr.2983s0172, Bostr.7903s0143, Bostr.25993s0084, Bostr.28625s0076, Bostr.0568s0400, Bostr.25219s0107, Bostr.3640s0116, Bostr.6758s0008, Bostr.15697s0349, Bostr.2983s0072, Bostr.0568s0030, Bostr.7128s0601

Pathway name: photosynthesis light reactions

Identifier: PWY-101
Pathway class: Electron Transfer Chains; Photosynthesis
Part of: oxygenic photosynthesis
Expected taxonomic range: Cyanobacteriota; Dictyochophyceae; Glaucocystophyceae; Chlorarachniophyceae; Raphidophyceae; Eustigmatophyceae; Dinophyceae; Chromerida; Bacillariophyta; Cryptophyta; Haptophyceae; Xanthophyceae; Chlorophyta; Euglenozoa; Rhodophyta; Phaeophyceae; Chrysophyceae; Bacteria; Viridiplantae
Evidence in the reference record: experimental

Summary (from the reference record of this pathway):
Photosynthesis is composed of two processes, the light reactions and the dark reactions. The light reactions take place in the two photosystems - photosystem I and photosystem II, where light energy is harvested and is used to power the transfer of electrons from water, via a series of electron donors and acceptors, to the final acceptor NADP+, which is reduced to NADPH. The NADPH generated by the light reactions is used for sugar synthesis in the dark reactions. The light reactions also generate a proton motive force across the thylakoid membrane, and the proton gradient is used to synthesize ATP. There are two general chemical reactions involved in the light reactions: water oxidation in photosystem II, and NADP reduction in photosystem I. Both of the photosystems are large multiprotein complexes contained within the thylakoid membranes of all types of plants, algae and cyanobacteria, and both photosystems capture the light by means of large antennae systems, consisting of chlorophylls and carotenoids. Photosystem II (PSII) utilizes solar energy for splitting water molecules, and transfers the electrons obtained from the water molecule via an electron transfer chain that ends with a plastoquinone. The excitation of the photosystem II reaction center (RC) via light absorption by chlorophylls in the antenna drives the transfer of a very high potential electron from the cluster of four chlorophylls bound to the D1- and D2-proteins (known as P680) to a pheophytin acceptor, resulting in a P680* radical. The radical transfers the electron to a firmly bound a plastoquinone (PQ) called QA, which transfers it to a second, not firmly bound PQ, called QB. When QB is fully reduced and protonated to PLASTOQUINOL-1 (PQH2) form, it diffuses from the QB-binding site into the lipid matrix of the membrane (for more information see photosystem II). The path between the two photosystems is not direct. The QB plastoquinone first transfers the electrons to a third complex, the plastoquinol--plastocyanin reductase (better known as the cytochrome b6f complex monomer), where the electrons are transferred to the protein plastocyanin. Finally plastocyanin travels to photosystem I, and delivers the electrons to one of its components, P700, which is located on the inside of the thylakoids (the lumen). photosystem I (PS I) catalyzes the light driven electron transfer from plastocyanin to a ferredoxin, which is on the stromal side of the membrane. As in photosystem II, photosystem I performs both light capturing and electron transfer. The light capturing is performed by the large antenna system that consists of 90 antenna chlorophylls and 22 carotenoids. The electron transport chain consists of six chlorophylls, two phylloquinones and three [4Fe-4S] iron-sulfur clusters. The electron transfer chain of PS I starts with P700, a heterodimer of a chlorophyll a and a chlorophyll a' (the C13 epimer of chlorophyll a). As in photosystem II, a high energy electron is removed from P700 after excitation by light, and that electron is transferred through the system. The role of the electron delivered from photosystem II by plastocyanin is to re-reduce P700. From P700 the electron is transferred stepwise to A (a chlorophyll a molecule), A0 (another chlorophyll a molecule), A1 (a phylloquinone molecule) and then through three 4Fe4S clusters, named FX, FA and FB. From the terminal 4Fe4S cluster, FB, the electron is transferred to the 2Fe2S cluster of a ferredoxin, which leaves photosystem I and transfers the electron to the ferredoxin-NADP oxidoreductase (EC 1.18.1.2), where NADP+ is finally reduced to NADPH. Under conditions of iron limitation, a flavodoxin may replace the ferredoxin [PMID 15977059]. Cyanobacterial PS I can exist in both trimeric and monomeric forms. The trimeric form has been shown to be the prominent oligomeric state at low light intensity. The monomeric unit of PSI from Synechococcus elongatus consists of 12 protein subunits, to which 127 cofactors are non-covalently bound. Some components of photosystem I and photosystem II in plants are different from those in photosynthetic microbes.
